Organism: Aquilegia oxysepala
Source: MapMan bin assignment (PLAZA 5.0)

Genes assigned to this bin (1):
- Aqoxy1G01726

MapMan bin: Amino acid metabolism > degradation > cysteine > sulfur dioxygenase
Identifier: 4.2.6.2
Parent bin: Amino acid metabolism > degradation > cysteine
